# Photosynthesis > photophosphorylation > chlororespiration > NADH dehydrogenase-like (NDH) complex > assembly and maintenance

Organism: Solanum lycopersicum
Source: MapMan bin assignment (MapMan store resource 539)

Photosynthesis > photophosphorylation > chlororespiration > NADH dehydrogenase-like (NDH) complex > assembly and maintenance > ndhA-specific mRNA splicing factor (1):
LOC101258029

Photosynthesis > photophosphorylation > chlororespiration > NADH dehydrogenase-like (NDH) complex > assembly and maintenance > assembly factor (CRR9) (1):
- LOC104649495 (uncharacterized LOC104649495)

Photosynthesis > photophosphorylation > chlororespiration > NADH dehydrogenase-like (NDH) complex > assembly and maintenance > Cpn60 chaperonin heterodimer (6):
LOC101253117, LOC101259035, LOC101259113, LOC101265242, LOC101266598, Solyc05g010240

Photosynthesis > photophosphorylation > chlororespiration > NADH dehydrogenase-like (NDH) complex > assembly and maintenance > assembly factor (CRR1) (1):
- LOC101265206 (dihydrodipicolinate reductase-like protein CRR1, chloroplastic)

Photosynthesis > photophosphorylation > chlororespiration > NADH dehydrogenase-like (NDH) complex > assembly and maintenance > assembly factor (CRR3) (1):
LOC101243784

Photosynthesis > photophosphorylation > chlororespiration > NADH dehydrogenase-like (NDH) complex > assembly and maintenance > assembly factor (CRR6) (1):
Solyc07g007280

Photosynthesis > photophosphorylation > chlororespiration > NADH dehydrogenase-like (NDH) complex > assembly and maintenance > assembly factor (CRR7) (1):
- LOC101249885 (protein CHLORORESPIRATORY REDUCTION 7, chloroplastic)

Photosynthesis > photophosphorylation > chlororespiration > NADH dehydrogenase-like (NDH) complex > assembly and maintenance > assembly factor (NDF5) (1):
- LOC101263088 (protein NDH-DEPENDENT CYCLIC ELECTRON FLOW 5)

Photosynthesis > photophosphorylation > chlororespiration > NADH dehydrogenase-like (NDH) complex > assembly and maintenance > assembly factor (CRR41) (1):
- LOC104648556 (protein CHLORORESPIRATORY REDUCTION 41, chloroplastic)

Photosynthesis > photophosphorylation > chlororespiration > NADH dehydrogenase-like (NDH) complex > assembly and maintenance > assembly factor (CRR42) (1):
LOC101249750

Identifier: 1.1.8.1.6
Parent bin: Photosynthesis > photophosphorylation > chlororespiration > NADH dehydrogenase-like (NDH) complex
Child terms with annotated genes: Photosynthesis > photophosphorylation > chlororespiration > NADH dehydrogenase-like (NDH) complex > assembly and maintenance > ndhA-specific mRNA splicing factor (1); Photosynthesis > photophosphorylation > chlororespiration > NADH dehydrogenase-like (NDH) complex > assembly and maintenance > assembly factor (CRR9) (1); Photosynthesis > photophosphorylation > chlororespiration > NADH dehydrogenase-like (NDH) complex > assembly and maintenance > Cpn60 chaperonin heterodimer (6); Photosynthesis > photophosphorylation > chlororespiration > NADH dehydrogenase-like (NDH) complex > assembly and maintenance > assembly factor (CRR1) (1); Photosynthesis > photophosphorylation > chlororespiration > NADH dehydrogenase-like (NDH) complex > assembly and maintenance > assembly factor (CRR3) (1); Photosynthesis > photophosphorylation > chlororespiration > NADH dehydrogenase-like (NDH) complex > assembly and maintenance > assembly factor (CRR6) (1); Photosynthesis > photophosphorylation > chlororespiration > NADH dehydrogenase-like (NDH) complex > assembly and maintenance > assembly factor (CRR7) (1); Photosynthesis > photophosphorylation > chlororespiration > NADH dehydrogenase-like (NDH) complex > assembly and maintenance > assembly factor (NDF5) (1); Photosynthesis > photophosphorylation > chlororespiration > NADH dehydrogenase-like (NDH) complex > assembly and maintenance > assembly factor (CRR41) (1); Photosynthesis > photophosphorylation > chlororespiration > NADH dehydrogenase-like (NDH) complex > assembly and maintenance > assembly factor (CRR42) (1)
